Organism: Deinococcus deserti VCD115. Proteins placed by automatic annotation (unreviewed entries).

Sub-pathway: D-glyceraldehyde 3-phosphate and acetaldehyde from 2-deoxy-alpha-D-ribose 1-phosphate
Step 2 of 2: deoxyribose-phosphate aldolase (EC 4.1.2.4). Genes: deoC (Deide_10890, C1CUW8)
  2-deoxy-D-ribose 5-phosphate = D-glyceraldehyde 3-phosphate + acetaldehyde [RHEA:12821]

Pathway: 2-deoxy-D-ribose 1-phosphate degradation (carbohydrate degradation) in Deinococcus deserti VCD115.
